Organism: Galdieria sulphuraria
Source: MapMan bin assignment (Mercator4 X4, Ensembl Plants 39)

Genes assigned to this bin (1):
- Gasu_43460 (ubiquitin fusion degradation protein)

MapMan bin: Protein degradation > ER-associated protein degradation (ERAD) machinery > UFD1 component
Identifier: 19.1.7
Parent bin: Protein degradation > ER-associated protein degradation (ERAD) machinery
